Long-Chain Acylcarnitine-induced lipotoxicity: targets for treatment (SMP0123295)

Organism: Homo sapiens
Category: Metabolite Pathway / Metabolic

Proteins:
Insulin (INS, P01308); Insulin receptor (INSR, P06213); Sarcoplasmic/endoplasmic reticulum calcium ATPase 2 (ATP2A2, P16615); ATP synthase subunit beta, mitochondrial (ATP5F1B, P06576); 3-phosphoinositide-dependent protein kinase 1 (PDPK1, O15530); RAC-alpha serine/threonine-protein kinase (AKT1, P31749); Long-chain fatty acid transport protein 1 (SLC27A1, Q6PCB7); Mitochondrial carnitine/acylcarnitine carrier protein (SLC25A20, O43772); Solute carrier family 2, facilitated glucose transporter member 4 (SLC2A4, P14672); Mitochondrial pyruvate carrier 1 (MPC1, Q9Y5U8); Solute carrier family 22 member 5 (SLC22A5, O76082); Long-chain-fatty-acid--CoA ligase 1 (ACSL1, P33121); Carnitine O-palmitoyltransferase 1, liver isoform (CPT1A, P50416); Carnitine O-palmitoyltransferase 2, mitochondrial (CPT2, P23786); ATP synthase lipid-binding protein, mitochondrial (ATP5MC3, P48201); ATP synthase subunit a (MT-ATP6, P00846); ATP synthase subunit alpha, mitochondrial (ATP5F1A, P25705); ATP synthase subunit b, mitochondrial (ATP5PB, P24539); ATP synthase subunit delta, mitochondrial (ATP5F1D, P30049); ATP synthase subunit epsilon, mitochondrial (ATP5F1E, P56381); ATP synthase subunit gamma, mitochondrial (ATP5F1C, P36542); Serine/threonine-protein phosphatase 2A catalytic subunit alpha isoform (PPP2CA, P67775); Carnitine O-acetyltransferase (CRAT, P43155)

Genes in the diagram:
PDHA1, FXYD2

Compounds and other labels in the diagram:
Acetyl-CoA; Activation; Adenosine diphosphate; Adenosine monophosphate; Adenosine triphosphate; Calcium; Carbon dioxide; Coenzyme A; D-Glucose; Electron; FAD; Fatty Acids; Hydrogen; Insulin; L-Acetylcarnitine; L-Carnitine; L-Palmitoylcarnitine; Lipoamide; Magnesium; NAD; NADH; Palmitic acid; Phosphate; PIP3(16:0/16:0); Potassium; Pyrophosphate; Pyruvic acid; Sodium; Superoxide; Thiamine pyrophosphate; Water

Reactions among these elements:
1. Adenosine triphosphate + Water => Adenosine diphosphate + Phosphate; catalyst: Sodium/potassium ATPase (ATP1A1, ATP1A2, ATP1A3, ATP1A4, ATP1B1, ATP1B2, ATP1B3, FXYD2)
2. Pyruvic acid + Coenzyme A + NAD => Acetyl-CoA + Carbon dioxide + NADH; catalyst: Pyruvate dehydrogenase complex (PDHA1, PDHB, DLAT, DLD)
3. Acetyl-CoA + L-Carnitine <=> L-Acetylcarnitine + Coenzyme A; catalyst: Carnitine O-acetyltransferase (CRAT)
4. L-Acetylcarnitine + L-Carnitine => Acetyl-CoA + Coenzyme A; catalyst: Carnitine O-acetyltransferase (CRAT)

References:
PMID 1607358, PMID 8584017, PMID 14702039, PMID 12189492, PMID 7892212, PMID 15489334, PMID 9600456, PMID 1988962, PMID 1961767, PMID 9399886, PMID 9837782, PMID 2859121, PMID 2983222